Organism: Panicum hallii
Source: MapMan bin assignment (PLAZA 5.0)

Genes assigned to this bin (2):
- Pahal.9G637900
- Pahal.9G397000

MapMan bin: External stimuli response > toxic compounds > arsenic > arsenate reductase (ACR2)
Identifier: 26.7.2.1
Parent bin: External stimuli response > toxic compounds > arsenic
